A KEGG organism pathway
Organism: Bacillus haimaensis (Prokaryotes > Bacteria > Bacilli > Bacillus)
Derived from the reference map by orthology, which does not show that the pathway is active here.
Only part of this genome's gene assignments is listed here.

Reaction sequence 1 (genes listed for only part of it):
Step 1: D-Glucose 1-phosphate => dTDP-glucose. dTTP + D-Glucose 1-phosphate <=> Diphosphate + dTDP-glucose (R02328, EC 2.7.7.24). Catalysed by glucose-1-phosphate thymidylyltransferase: rfbA (ABN702_22185).
Step 2: dTDP-glucose => dTDP-4-oxo-6-deoxy-D-glucose. dTDP-glucose <=> dTDP-4-oxo-6-deoxy-D-glucose + H2O (R06513, EC 4.2.1.46). Catalysed by dTDP-glucose 4,6-dehydratase: rfbB (ABN702_22190).
Step 3: dTDP-4-oxo-6-deoxy-D-glucose => dTDP-4-dehydro-beta-L-rhamnose. Reaction R06514.
Step 4: dTDP-4-dehydro-beta-L-rhamnose => dTDP-L-rhamnose. Reaction R02777.

Reaction sequence 2 (genes listed for only part of it):
Step 1: D-Glucose 1-phosphate <=> CDP-glucose. CTP + D-Glucose 1-phosphate <=> Diphosphate + CDP-glucose (R00956, EC 2.7.7.33). Catalysed by glucose-1-phosphate cytidylyltransferase: rfbF (ABN702_12630).
Step 2: CDP-glucose => CDP-4-dehydro-6-deoxy-D-glucose. CDP-glucose <=> CDP-4-dehydro-6-deoxy-D-glucose + H2O (R02426, EC 4.2.1.45). Catalysed by CDP-glucose 4,6-dehydratase: rfbG (ABN702_12615), rfbG (ABN702_12625).
Step 3: CDP-4-dehydro-6-deoxy-D-glucose => CDP-4-dehydro-3,6-dideoxy-D-glucose. Reaction R03391 or R03392.
Step 4: CDP-4-dehydro-3,6-dideoxy-D-glucose => CDP-abequose. Reaction R08711.

Further reactions:
- D-glycero-beta-D-manno-Heptose 1,7-bisphosphate => D-glycero-beta-D-manno-Heptose 1-phosphate. D-glycero-beta-D-manno-Heptose 1,7-bisphosphate + H2O <=> D-glycero-beta-D-manno-Heptose 1-phosphate + Orthophosphate (R05647, EC 3.1.3.82). Catalysed by D-glycero-D-manno-heptose 1,7-bisphosphate phosphatase: ABN702_12405.
- D-glycero-alpha-D-manno-Heptose 1,7-bisphosphate => D-glycero-alpha-D-manno-Heptose 1-phosphate. D-glycero-alpha-D-manno-Heptose 1,7-bisphosphate + H2O <=> D-glycero-alpha-D-manno-Heptose 1-phosphate + Orthophosphate (R09771, EC 3.1.3.83). Catalysed by D-glycero-D-manno-heptose 1,7-bisphosphate phosphatase: ABN702_12405.
- GDP-mannose => GDP-4-dehydro-6-deoxy-D-mannose. GDP-mannose <=> GDP-4-dehydro-6-deoxy-D-mannose + H2O (R00888, EC 4.2.1.47). Catalysed by GDPmannose 4,6-dehydratase: gmd (ABN702_12635).
- N-Acetyl-alpha-D-glucosamine 1-phosphate => UDP-N-acetyl-alpha-D-glucosamine. UTP + N-Acetyl-alpha-D-glucosamine 1-phosphate <=> Diphosphate + UDP-N-acetyl-alpha-D-glucosamine (R00416, EC 2.7.7.23). Catalysed by bifunctional UDP-N-acetylglucosamine pyrophosphorylase / glucosamine-1-phosphate N-acetyltransferase: glmU (ABN702_20005).

This pathway is O-Antigen nucleotide sugar biosynthesis - Bacillus haimaensis.
KEGG pathway bham00541
Class: Metabolism > Glycan biosynthesis and metabolism
